L-arginine biosynthesis in Nothocercus julius

Class: Amino-acid biosynthesis. Proteins placed by automatic annotation (unreviewed entries).

Sub-pathway: L-arginine from L-ornithine and carbamoyl phosphate
Step 2 of 3: argininosuccinate synthase (EC 6.3.4.5). Genes: Ass1 (NOTJUL_R10089, A0A7K7WAV9)
  L-citrulline + L-aspartate + ATP = 2-(N(omega)-L-arginino)succinate + AMP + diphosphate + H(+) [RHEA:10932]
